One subsystem of AGORA2 Lactobacillus buchneri CD034, a genome-scale metabolic model of Lactobacillus buchneri CD034, version 2.01: 463 reactions and 139 genes (part 3 of 3).
Reactions are grouped by the subsystem they have in other AGORA2 strains.

- Misonidazole [cytoplasm] -> Misonidazole [extracellular]. beta-glucuronidase reaction product export Misonidazole, no gene assigned.
- Menaquinone 7 [extracellular] -> Menaquinone 7 [cytoplasm]. Menaquinone secretion (menaquinone 7), no gene assigned. MetaNetX MNXR80882.
- D-Mannitol [extracellular] + Phosphoenolpyruvate [cytoplasm] -> D-Mannitol 1-phosphate [cytoplasm] + Pyruvate [cytoplasm]. mannitol transport via PEP:Pyr PTS, encoded by unknown genes and LBUCD034_RS08265 and unknown genes. MetaNetX MNXR38088.
- proton [extracellular] + Mn2+ [extracellular] -> proton [cytoplasm] + Mn2+ [cytoplasm]. manganese transport in via proton symport, encoded by LBUCD034_RS03055 or LBUCD034_RS01840 or LBUCD034_RS00850. MetaNetX MNXR69476.
- Morphine 3-Glucuronide [extracellular] -> Morphine 3-Glucuronide [cytoplasm]. transport of D-Glucuronate Morphine 3-Glucuronide, encoded by 1071400.3.1850_58.peg.
- Morphine 6-Glucuronide [extracellular] -> Morphine 6-Glucuronide [cytoplasm]. transport of D-Glucuronate Morphine 6-Glucuronide, encoded by 1071400.3.1850_58.peg.
- Morphine [cytoplasm] -> Morphine [extracellular]. beta-glucuronidase reaction product export Morphine, no gene assigned.
- Metronidazole Beta-D-Glucuronide [extracellular] -> Metronidazole Beta-D-Glucuronide [cytoplasm]. transport of D-Glucuronate Metronidazole Beta-D-Glucuronide, encoded by 1071400.3.1850_58.peg.
- Metronidazole [cytoplasm] -> Metronidazole [extracellular]. beta-glucuronidase reaction product export Metronidazole, no gene assigned.
- proton [extracellular] + Sodium [cytoplasm] <-> proton [cytoplasm] + Sodium [extracellular]. Sodium Proton Antiporter (H:Na Is 1:1), encoded by LBUCD034_RS10355 or LBUCD034_RS02465 or LBUCD034_RS06980 or ((WP_014939037.1 or WP_014939494.1) and (LBUCD034_RS06980 or LBUCD034_RS02465 or LBUCD034_RS10355)). MetaNetX MNXR101803.
- Ammonium [extracellular] <-> Ammonium [cytoplasm]. Transport of Ammonium ion (EC 3.2.1.18), no gene assigned. MetaNetX MNXR82602.
- NMN [extracellular] -> NMN [cytoplasm]. NMN permease, no gene assigned. MetaNetX MNXR3830.
- Nisoldipine (M5) Glucuronide [extracellular] -> Nisoldipine (M5) Glucuronide [cytoplasm]. transport of D-Glucuronate Nisoldipine (M5) Glucuronide, encoded by 1071400.3.1850_58.peg.
- Nisoldipine (M5) [cytoplasm] -> Nisoldipine (M5) [extracellular]. beta-glucuronidase reaction product export Nisoldipine (M5), no gene assigned.
- Norverapamil Glucuronide [extracellular] -> Norverapamil Glucuronide [cytoplasm]. transport of D-Glucuronate Norverapamil Glucuronide, encoded by 1071400.3.1850_58.peg.
- Norverapamil [cytoplasm] -> Norverapamil [extracellular]. beta-glucuronidase reaction product export Norverapamil, no gene assigned.
- N-Hydroxylated Phenacetin Glucuronide [extracellular] -> N-Hydroxylated Phenacetin Glucuronide [cytoplasm]. transport of D-Glucuronate N-Hydroxylated Phenacetin Glucuronide, encoded by 1071400.3.1850_58.peg.
- N-Hydroxylated Phenacetin [cytoplasm] -> N-Hydroxylated Phenacetin [extracellular]. beta-glucuronidase reaction product export N-Hydroxylated Phenacetin, no gene assigned.
- O2 [extracellular] -> O2 [cytoplasm]. O2 transport in via diffusion, no gene assigned.
- O-Desmethylepigalantamine Glucuronide [extracellular] -> O-Desmethylepigalantamine Glucuronide [cytoplasm]. transport of D-Glucuronate O-Desmethylepigalantamine Glucuronide, encoded by 1071400.3.1850_58.peg.
- O-Desmethylepigalantamine [cytoplasm] -> O-Desmethylepigalantamine [extracellular]. beta-glucuronidase reaction product export O-Desmethylepigalantamine, no gene assigned.
- O-Desmethylgalantamine Glucuronide [extracellular] -> O-Desmethylgalantamine Glucuronide [cytoplasm]. transport of D-Glucuronate O-Desmethylgalantamine Glucuronide, encoded by 1071400.3.1850_58.peg.
- O-Desmethylgalantamine [cytoplasm] -> O-Desmethylgalantamine [extracellular]. beta-glucuronidase reaction product export O-Desmethylgalantamine, no gene assigned.
- Etravarine Monohydroxylated Glucuronide (M7) [extracellular] -> Etravarine Monohydroxylated Glucuronide (M7) [cytoplasm]. transport of D-Glucuronate Etravarine Monohydroxylated Glucuronide (M7), encoded by 1071400.3.1850_58.peg.
- Etravarine Monohydroxylated (M1, M2, M3) [cytoplasm] -> Etravarine Monohydroxylated (M1, M2, M3) [extracellular]. beta-glucuronidase reaction product export Etravarine Monohydroxylated (M1  M2  M3), no gene assigned.
- Phenobarbital O-Glucuronide [extracellular] -> Phenobarbital O-Glucuronide [cytoplasm]. transport of D-Glucuronate Phenobarbital O-Glucuronide, encoded by 1071400.3.1850_58.peg.
- P-Hydroxyphenobarbital [cytoplasm] -> P-Hydroxyphenobarbital [extracellular]. beta-glucuronidase reaction product export P-Hydroxyphenobarbital, no gene assigned.
- ATP [cytoplasm] + Water [cytoplasm] + Lead [cytoplasm] -> ADP [cytoplasm] + proton [cytoplasm] + Lead [extracellular] + hydrogenphosphate [cytoplasm]. Lead (Pb+2) ABC transporter, encoded by LBUCD034_RS01045 or LBUCD034_RS09125 or LBUCD034_RS01695. MetaNetX MNXR94339.
- 3-(3-Hydroxyphenyl)Propionate Glucuronide [extracellular] -> 3-(3-Hydroxyphenyl)Propionate Glucuronide [cytoplasm]. transport of D-Glucuronate 3-(3-hydroxyphenyl)propionate glucuronide, encoded by 1071400.3.1850_58.peg.
- p-hydroxyphenylpropionic acid [cytoplasm] -> p-hydroxyphenylpropionic acid [extracellular]. beta-glucuronidase reaction product export 3-(3-hydroxyphenyl)propionate, no gene assigned.
- Phenacetin Glucuronide [extracellular] -> Phenacetin Glucuronide [cytoplasm]. transport of D-Glucuronate Phenacetin Glucuronide, encoded by 1071400.3.1850_58.peg.
- ATP [cytoplasm] + Water [cytoplasm] + hydrogenphosphate [extracellular] -> ADP [cytoplasm] + proton [cytoplasm] + 2 hydrogenphosphate [cytoplasm]. phosphate transport via ABC system (EC 3.6.3.27), encoded by (LBUCD034_RS11830 or LBUCD034_RS07180) and (LBUCD034_RS07175 or LBUCD034_RS11825) and (LBUCD034_RS07185 or LBUCD034_RS11835 or LBUCD034_RS10705) and (LBUCD034_RS07165 or LBUCD034_RS11820 or LBUCD034_RS11815 or LBUCD034_RS07170). MetaNetX MNXR4293.
- ATP [cytoplasm] + Water [cytoplasm] + (R)-Pantothenate [extracellular] -> ADP [cytoplasm] + proton [cytoplasm] + hydrogenphosphate [cytoplasm] + (R)-Pantothenate [cytoplasm]. Pantothenate transport via ECF transporter, encoded by 1071400.3.1695.peg.
- Probenecid Acyl Beta-D-Glucuronide [extracellular] -> Probenecid Acyl Beta-D-Glucuronide [cytoplasm]. transport of D-Glucuronate Probenecid Acyl Beta-D-Glucuronide, encoded by 1071400.3.1850_58.peg.
- Probenecid [cytoplasm] -> Probenecid [extracellular]. beta-glucuronidase reaction product export Probenecid, no gene assigned.
- Prontosil Glucuronide [extracellular] -> Prontosil Glucuronide [cytoplasm]. transport of D-Glucuronate Prontosil Glucuronide, encoded by 1071400.3.1850_58.peg.
- Prontosil [cytoplasm] -> Prontosil [extracellular]. beta-glucuronidase reaction product export Prontosil, no gene assigned.
- Propranolol Glucuronide [extracellular] -> Propranolol Glucuronide [cytoplasm]. transport of D-Glucuronate Propranolol Glucuronide, encoded by 1071400.3.1850_58.peg.
- Propranolol [cytoplasm] -> Propranolol [extracellular]. beta-glucuronidase reaction product export Propranolol, no gene assigned.
- ATP [cytoplasm] + Water [cytoplasm] + L-proline [extracellular] -> ADP [cytoplasm] + proton [cytoplasm] + hydrogenphosphate [cytoplasm] + L-proline [cytoplasm]. L-proline transport via ABC system, encoded by LBUCD034_RS10150 or LBUCD034_RS10145. MetaNetX MNXR4453.
- Paroxetine Mii Glucuronide [extracellular] -> Paroxetine Mii Glucuronide [cytoplasm]. transport of D-Glucuronate Paroxetine Mii Glucuronide, encoded by 1071400.3.1850_58.peg.
- Paroxetine Mii [cytoplasm] -> Paroxetine Mii [extracellular]. beta-glucuronidase reaction product export Paroxetine Mii, no gene assigned.
- Paroxetine Mi Glucuronide [extracellular] -> Paroxetine Mi Glucuronide [cytoplasm]. transport of D-Glucuronate Paroxetine Mi Glucuronide, encoded by 1071400.3.1850_58.peg.
- Paroxetine Mi [cytoplasm] -> Paroxetine Mi [extracellular]. beta-glucuronidase reaction product export Paroxetine Mi, no gene assigned.
- ATP [cytoplasm] + Water [cytoplasm] + Putrescine [extracellular] -> ADP [cytoplasm] + proton [cytoplasm] + hydrogenphosphate [cytoplasm] + Putrescine [cytoplasm]. Putrescine-ABC transport (EC 3.6.3.31), encoded by unknown gene and LBUCD034_RS10000 and LBUCD034_RS10005 and LBUCD034_RS09995 and LBUCD034_RS09990 and unknown genes. MetaNetX MNXR29076.
- pitavastatin-glucuronide [extracellular] -> pitavastatin-glucuronide [cytoplasm]. transport of D-Glucuronate pitavastatin-glucuronide, encoded by 1071400.3.1850_58.peg.
- pitavastatin [cytoplasm] -> pitavastatin [extracellular]. beta-glucuronidase reaction product export pitavastatin, no gene assigned.
- pravastatin glucuronide [extracellular] -> pravastatin glucuronide [cytoplasm]. transport of D-Glucuronate pravastatin glucuronide, encoded by 1071400.3.1850_58.peg.
- pravastatin [cytoplasm] -> pravastatin [extracellular]. beta-glucuronidase reaction product export pravastatin, no gene assigned.
- ATP [cytoplasm] + Water [cytoplasm] + Pyridoxine [extracellular] -> ADP [cytoplasm] + proton [cytoplasm] + hydrogenphosphate [cytoplasm] + Pyridoxine [cytoplasm]. Pyridoxine transport via ECF transporter, encoded by 1071400.3.2259_18.peg.
- ATP [cytoplasm] + Water [cytoplasm] + Ubiquinone-8 [extracellular] -> ADP [cytoplasm] + proton [cytoplasm] + hydrogenphosphate [cytoplasm] + Ubiquinone-8 [cytoplasm]. Ubiquinone-8 uptake via ABC transporter, no gene assigned.
- Lactam N-Glucuronide Of R406 [extracellular] -> Lactam N-Glucuronide Of R406 [cytoplasm]. transport of D-Glucuronate Lactam N-Glucuronide Of R406, encoded by 1071400.3.1850_58.peg.
- R406 [cytoplasm] -> R406 [extracellular]. beta-glucuronidase reaction product export R406, no gene assigned.
- Glucuronide R529 [extracellular] -> Glucuronide R529 [cytoplasm]. transport of D-Glucuronate Glucuronide R529, encoded by 1071400.3.1850_58.peg.
- R529 [cytoplasm] -> R529 [extracellular]. beta-glucuronidase reaction product export R529, no gene assigned.
- regorafenib-N-β-glucuronide [extracellular] -> regorafenib-N-β-glucuronide [cytoplasm]. Transport of regorafenib-glucuronide, encoded by 1071400.3.1850_58.peg.
- Regorafenib [cytoplasm] -> Regorafenib [extracellular]. beta-glucuronidase reaction product export regorafenib, no gene assigned.
- Repaglinide Acyl-Beta-D-Glucuronide [extracellular] -> Repaglinide Acyl-Beta-D-Glucuronide [cytoplasm]. transport of D-Glucuronate Repaglinide Acyl-Beta-D-Glucuronide, encoded by 1071400.3.1850_58.peg.
- Repaglinide [cytoplasm] -> Repaglinide [extracellular]. beta-glucuronidase reaction product export Repaglinide, no gene assigned.
- proton [extracellular] + Riboflavin [extracellular] <-> proton [cytoplasm] + Riboflavin [cytoplasm]. riboflavin transport in via proton symport reversible, encoded by LBUCD034_RS05710. MetaNetX MNXR4624.
- ATP [cytoplasm] + Water [cytoplasm] + Riboflavin [extracellular] -> ADP [cytoplasm] + proton [cytoplasm] + hydrogenphosphate [cytoplasm] + Riboflavin [cytoplasm]. Riboflavin Transport (ATP Dependent), encoded by 1071400.3.1125.peg. MetaNetX MNXR104031.
- ATP [cytoplasm] + Water [cytoplasm] + D-ribose [extracellular] -> ADP [cytoplasm] + proton [cytoplasm] + hydrogenphosphate [cytoplasm] + D-ribose [cytoplasm]. D-ribose transport via ABC system (EC 3.6.3.17), no gene assigned. MetaNetX MNXR69860.
- SKF 104557 Carbamyl Glucuronide [extracellular] -> SKF 104557 Carbamyl Glucuronide [cytoplasm]. transport of D-Glucuronate SKF 104557 Carbamyl Glucuronide, encoded by 1071400.3.1850_58.peg.
- SKF 104557 (N-Despropyl Ropinirole) [cytoplasm] -> SKF 104557 (N-Despropyl Ropinirole) [extracellular]. beta-glucuronidase reaction product export SKF 104557  (N-Despropyl Ropinirole), no gene assigned.
- SKF 96990 Glucuronide [extracellular] -> SKF 96990 Glucuronide [cytoplasm]. transport of D-Glucuronate SKF 96990 Glucuronide, encoded by 1071400.3.1850_58.peg.
- SKF 96990 [cytoplasm] -> SKF 96990 [extracellular]. beta-glucuronidase reaction product export SKF 96990, no gene assigned.
- SKF 89124 Glucuronide [extracellular] -> SKF 89124 Glucuronide [cytoplasm]. transport of D-Glucuronate SKF 89124 Glucuronide, encoded by 1071400.3.1850_58.peg.
- Hydroxy Ropinirole [cytoplasm] -> Hydroxy Ropinirole [extracellular]. beta-glucuronidase reaction product export Hydroxy Ropinirole, no gene assigned.
- rosuvastatin-glucuronide [extracellular] -> rosuvastatin-glucuronide [cytoplasm]. transport of D-Glucuronate rosuvastatin-glucuronide, encoded by 1071400.3.1850_58.peg.
- rosuvastatin [cytoplasm] -> rosuvastatin [extracellular]. beta-glucuronidase reaction product export rosuvastatin, no gene assigned.
- Phosphoenolpyruvate [cytoplasm] + Salicin [extracellular] -> Pyruvate [cytoplasm] + Salicin 6-phosphate [cytoplasm]. salicin transport via PEP:Pyr PTS, encoded by LBUCD034_RS08265 and unknown genes. MetaNetX MNXR55898.
- Phosphoenolpyruvate [cytoplasm] + D-glucitol [extracellular] -> Pyruvate [cytoplasm] + D-Sorbitol 6-phosphate [cytoplasm]. D sorbitol transport via PEPPyr PTS, encoded by unknown gene and LBUCD034_RS08265 and unknown genes. MetaNetX MNXR4785.
- Sb-611855 (Intermediate Of M3) [cytoplasm] -> Sb-611855 (Intermediate Of M3) [extracellular]. beta-glucuronidase reaction product export Sb-611855 (Intermediate Of M3), no gene assigned.
- Sb_Y (Intermediate Of M4) [cytoplasm] -> Sb_Y (Intermediate Of M4) [extracellular]. beta-glucuronidase reaction product export Sb_Y (Intermediate Of M4), no gene assigned.
- SCH 488128 [extracellular] -> SCH 488128 [cytoplasm]. transport of D-Glucuronate SCH 488128, encoded by 1071400.3.1850_58.peg.
- SCH 57871 Glucuronide [extracellular] -> SCH 57871 Glucuronide [cytoplasm]. transport of D-Glucuronate SCH 57871 Glucuronide, encoded by 1071400.3.1850_58.peg.
- SCH 57871 [cytoplasm] -> SCH 57871 [extracellular]. beta-glucuronidase reaction product export SCH 57871, no gene assigned.
- proton [extracellular] + L-serine [extracellular] <-> proton [cytoplasm] + L-serine [cytoplasm]. L-serine reversible transport via proton symport, encoded by LBUCD034_RS06860 or LBUCD034_RS02050 or LBUCD034_RS00755 or LBUCD034_RS00065 or LBUCD034_RS05300. MetaNetX MNXR104352.
- Nw 1689 Acyl Glucuronide [extracellular] -> Nw 1689 Acyl Glucuronide [cytoplasm]. transport of D-Glucuronate Nw 1689 Acyl Glucuronide, encoded by 1071400.3.1850_58.peg.
- Nw 1689 (N-Dealkylated Safinamide) [cytoplasm] -> Nw 1689 (N-Dealkylated Safinamide) [extracellular]. beta-glucuronidase reaction product export Nw 1689 (N-Dealkylated Safinamide), no gene assigned.
- Sulfathiazole Glucuronide [extracellular] -> Sulfathiazole Glucuronide [cytoplasm]. transport of D-Glucuronate Sulfathiazole Glucuronide, encoded by 1071400.3.1850_58.peg.
- Sulfathiazole [cytoplasm] -> Sulfathiazole [extracellular]. beta-glucuronidase reaction product export Sulfathiazole, no gene assigned.
- ATP [cytoplasm] + Water [cytoplasm] + Siroheme [extracellular] -> ADP [cytoplasm] + proton [cytoplasm] + hydrogenphosphate [cytoplasm] + Siroheme [cytoplasm]. Siroheme transport via ABC system, no gene assigned.
- simvastatin-acyl-glucuronide [extracellular] -> simvastatin-acyl-glucuronide [cytoplasm]. transport of D-Glucuronate simvastatin-acyl-glucuronide, encoded by 1071400.3.1850_58.peg.
- 2-Sulfamoylacetylphenol Glucuronide [extracellular] -> 2-Sulfamoylacetylphenol Glucuronide [cytoplasm]. transport of D-Glucuronate 2-Sulfamoylacetylphenol Glucuronide, encoded by 1071400.3.1850_58.peg.
- 2-Sulfamoylacetylphenol [cytoplasm] -> 2-Sulfamoylacetylphenol [extracellular]. beta-glucuronidase reaction product export 2-Sulfamoylacetylphenol, no gene assigned.
- simvastatin dihydroxy acid form [cytoplasm] -> simvastatin dihydroxy acid form [extracellular]. beta-glucuronidase reaction product export simvastatin dihydroxy acid form, no gene assigned.
- SN38 glucuronide [extracellular] -> SN38 glucuronide [cytoplasm]. transport of D-Glucuronate SN38 glucuronide, encoded by 1071400.3.1850_58.peg.
- SN-38 [cytoplasm] -> SN-38 [extracellular]. beta-glucuronidase reaction product export SN-38 (active metabolite of irinotecan), no gene assigned.
- proton [extracellular] + sulfate [extracellular] <-> proton [cytoplasm] + sulfate [cytoplasm]. sulfate transport in via proton symport, no gene assigned. MetaNetX MNXR4870.
- ATP [cytoplasm] + Water [cytoplasm] + Spermidine [extracellular] -> ADP [cytoplasm] + proton [cytoplasm] + hydrogenphosphate [cytoplasm] + Spermidine [cytoplasm]. spermidine transport via ABC system (EC 3.6.3.31), encoded by LBUCD034_RS10000 and LBUCD034_RS10005 and unknown genes and LBUCD034_RS09990 and unknown gene and LBUCD034_RS09995. MetaNetX MNXR29075.
- Sulfinpyrazone Glucuronide [extracellular] -> Sulfinpyrazone Glucuronide [cytoplasm]. transport of D-Glucuronate Sulfinpyrazone Glucuronide, encoded by 1071400.3.1850_58.peg.
- Sulfinpyrazone Sulfone Glucuronide [extracellular] -> Sulfinpyrazone Sulfone Glucuronide [cytoplasm]. transport of D-Glucuronate Sulfinpyrazone Sulfone Glucuronide, encoded by 1071400.3.1850_58.peg.
- Sulfinpyrazone Sulfone [cytoplasm] -> Sulfinpyrazone Sulfone [extracellular]. beta-glucuronidase reaction product export Sulfinpyrazone Sulfone, no gene assigned.
- Sulfinpyrazone [cytoplasm] -> Sulfinpyrazone [extracellular]. beta-glucuronidase reaction product export Sulfinpyrazone, no gene assigned.
- Sitagliptin M3 (Ether Glucuronide Conjugate Of A Hydroxylated Derivative) [extracellular] -> Sitagliptin M3 (Ether Glucuronide Conjugate Of A Hydroxylated Derivative) [cytoplasm]. transport of D-Glucuronate Sitagliptin M3 (Ether Glucuronide Conjugate Of A Hydroxylated Derivative), encoded by 1071400.3.1850_58.peg.
- Sitagliptin M4 (N-Carbomyl Glucuronide Conjugate) [extracellular] -> Sitagliptin M4 (N-Carbomyl Glucuronide Conjugate) [cytoplasm]. transport of D-Glucuronate Sitagliptin M4 (N-Carbomyl Glucuronide Conjugate), encoded by 1071400.3.1850_58.peg.
- Sitagliptin [cytoplasm] -> Sitagliptin [extracellular]. beta-glucuronidase reaction product export Sitagliptin, no gene assigned.
- ATP [cytoplasm] + Water [cytoplasm] + Stachyose [extracellular] -> ADP [cytoplasm] + proton [cytoplasm] + hydrogenphosphate [cytoplasm] + Stachyose [cytoplasm]. stachyose transport via ABC system (import), no gene assigned.
- proton [extracellular] + Succinate [extracellular] <-> proton [cytoplasm] + Succinate [cytoplasm]. succinate transport via proton symport, no gene assigned. MetaNetX MNXR4949.
- Phosphoenolpyruvate [cytoplasm] + Sucrose [extracellular] -> Pyruvate [cytoplasm] + Sucrose 6-phosphate [cytoplasm]. sucrose transport via PEP:Pyr PTS (EC 2.7.1.69), encoded by LBUCD034_RS08265 and LBUCD034_RS11780 and unknown gene and LBUCD034_RS11780. MetaNetX MNXR4963.
- S-4-Hydroxywarfarin Glucuronate [extracellular] -> S-4-Hydroxywarfarin Glucuronate [cytoplasm]. transport of D-Glucuronate S-4-Hydroxywarfarin Glucuronate, encoded by 1071400.3.1850_58.peg.
- S-4-Hydroxywarfarin [cytoplasm] -> S-4-Hydroxywarfarin [extracellular]. beta-glucuronidase reaction product export S-4-Hydroxywarfarin, no gene assigned.
- S-6-Hydroxywarfarin Glucuronate [extracellular] -> S-6-Hydroxywarfarin Glucuronate [cytoplasm]. transport of D-Glucuronate S-6-Hydroxywarfarin Glucuronate, encoded by 1071400.3.1850_58.peg.
- S-6-Hydroxywarfarin [cytoplasm] -> S-6-Hydroxywarfarin [extracellular]. beta-glucuronidase reaction product export S-6-Hydroxywarfarin, no gene assigned.
- N-(2-Methyl-3-Chlorophenyl)-Anthranilic Acid [extracellular] -> N-(2-Methyl-3-Chlorophenyl)-Anthranilic Acid [cytoplasm]. transport of D-Glucuronate N-(2-Methyl-3-Chlorophenyl)-Anthranilic Acid, encoded by 1071400.3.1850_58.peg.
- Troglitazone Glucuronide [extracellular] -> Troglitazone Glucuronide [cytoplasm]. transport of D-Glucuronate Troglitazone Glucuronide, encoded by 1071400.3.1850_58.peg.
- Troglitazone [cytoplasm] -> Troglitazone [extracellular]. beta-glucuronidase reaction product export Troglitazone, no gene assigned.
- ATP [cytoplasm] + Water [cytoplasm] + Thiamin [extracellular] -> ADP [cytoplasm] + proton [cytoplasm] + hydrogenphosphate [cytoplasm] + Thiamin [cytoplasm]. thiamine transport via ABC system, encoded by 1071400.3.784_25.peg. MetaNetX MNXR5051.
- proton [cytoplasm] + Thiamin [extracellular] <-> proton [extracellular] + Thiamin [cytoplasm]. Thiamine Transport in via Proton Antiport, encoded by LBUCD034_RS01770. MetaNetX MNXR104829.
- thiomethyl-sulphoxide-conjugate-acetaminophen [cytoplasm] -> thiomethyl-sulphoxide-conjugate-acetaminophen [extracellular]. beta-glucuronidase reaction product export thiomethyl-sulphoxide-conjugate-acetaminophen, no gene assigned.
- Tolfenamic Acid 1A [cytoplasm] -> Tolfenamic Acid 1A [extracellular]. beta-glucuronidase reaction product export Tolfenamic Acid 1A, no gene assigned.
- Tolfenamic Acid 1B [cytoplasm] -> Tolfenamic Acid 1B [extracellular]. beta-glucuronidase reaction product export Tolfenamic Acid 1B, no gene assigned.
- Tolfenamic Acid 1X [cytoplasm] -> Tolfenamic Acid 1X [extracellular]. beta-glucuronidase reaction product export Tolfenamic Acid 1X, no gene assigned.
- Tolfenamic Acid 2A [cytoplasm] -> Tolfenamic Acid 2A [extracellular]. beta-glucuronidase reaction product export Tolfenamic Acid 2A, no gene assigned.
- Tolfenamic Acid 2 [cytoplasm] -> Tolfenamic Acid 2 [extracellular]. beta-glucuronidase reaction product export Tolfenamic Acid 2, no gene assigned.
- Tolfenamic Acid 3 [cytoplasm] -> Tolfenamic Acid 3 [extracellular]. beta-glucuronidase reaction product export Tolfenamic Acid 3, no gene assigned.
- Tolfenamic Acid 4 [cytoplasm] -> Tolfenamic Acid 4 [extracellular]. beta-glucuronidase reaction product export Tolfenamic Acid 4, no gene assigned.
- N-(2-Hydroxymethyl-3-Chlorophenyl)-Anthranilic Acid [extracellular] -> N-(2-Hydroxymethyl-3-Chlorophenyl)-Anthranilic Acid [cytoplasm]. transport of D-Glucuronate N-(2-Hydroxymethyl-3-Chlorophenyl)-Anthranilic Acid, encoded by 1071400.3.1850_58.peg.
- N-(2-Hydroxymethyl-3-Chloro-4-Hydroxyphenyl)-Anthranilic Acid [extracellular] -> N-(2-Hydroxymethyl-3-Chloro-4-Hydroxyphenyl)-Anthranilic Acid [cytoplasm]. transport of D-Glucuronate N-(2-Hydroxymethyl-3-Chloro-4-Hydroxyphenyl)-Anthranilic Acid, encoded by 1071400.3.1850_58.peg.
- N-(2-Formyl-3-Chlorophenyl) Anthranilic Acid [extracellular] -> N-(2-Formyl-3-Chlorophenyl) Anthranilic Acid [cytoplasm]. transport of D-Glucuronate N-(2-Formyl-3-Chlorophenyl) Anthranilic Acid, encoded by 1071400.3.1850_58.peg.
- Tolfenamic Acid M4A [extracellular] -> Tolfenamic Acid M4A [cytoplasm]. transport of D-Glucuronate Tolfenamic Acid M4A, encoded by 1071400.3.1850_58.peg.
- N-(2-Methyl-3- Chloro-4-Hydroxyphenyl)-Anthranilic Acid [extracellular] -> N-(2-Methyl-3- Chloro-4-Hydroxyphenyl)-Anthranilic Acid [cytoplasm]. transport of D-Glucuronate N-(2-Methyl-3- Chloro-4-Hydroxyphenyl)-Anthranilic Acid, encoded by 1071400.3.1850_58.peg.
- Tolfenamic Acid M5A [extracellular] -> Tolfenamic Acid M5A [cytoplasm]. transport of D-Glucuronate Tolfenamic Acid M5A, encoded by 1071400.3.1850_58.peg.
- Tolfenamic Acid M5B [extracellular] -> Tolfenamic Acid M5B [cytoplasm]. transport of D-Glucuronate Tolfenamic Acid M5B, encoded by 1071400.3.1850_58.peg.
- N-(2-Carboxy-3-Chlorophenyl)-Anthranilic Acid [extracellular] -> N-(2-Carboxy-3-Chlorophenyl)-Anthranilic Acid [cytoplasm]. transport of D-Glucuronate N-(2-Carboxy-3-Chlorophenyl)-Anthranilic Acid, encoded by 1071400.3.1850_58.peg.
- N-(2-Methyl-3-Chloro-4-Metoxyphenyl)-Anthranilic Acid [extracellular] -> N-(2-Methyl-3-Chloro-4-Metoxyphenyl)-Anthranilic Acid [cytoplasm]. transport of D-Glucuronate N-(2-Methyl-3-Chloro-4-Metoxyphenyl)-Anthranilic Acid, encoded by 1071400.3.1850_58.peg.
- Tolfenamic Acid [cytoplasm] -> Tolfenamic Acid [extracellular]. beta-glucuronidase reaction product export Tolfenamic Acid, no gene assigned.
- Telmisartan Glucuronide [extracellular] -> Telmisartan Glucuronide [cytoplasm]. transport of D-Glucuronate Telmisartan Glucuronide, encoded by 1071400.3.1850_58.peg.
- Telmisartan [cytoplasm] -> Telmisartan [extracellular]. beta-glucuronidase reaction product export Telmisartan, no gene assigned.
- thiomethyl-conjugate-acetaminophen [cytoplasm] -> thiomethyl-conjugate-acetaminophen [extracellular]. beta-glucuronidase reaction product export thiomethyl-conjugate-acetaminophen, no gene assigned.
- Tolcapone N-Acetyl Amino Glucuronide [extracellular] -> Tolcapone N-Acetyl Amino Glucuronide [cytoplasm]. transport of D-Glucuronate Tolcapone N-Acetyl Amino Glucuronide, encoded by 1071400.3.1850_58.peg.
- Tolcapone N-Acetyl Amino Metabolite [cytoplasm] -> Tolcapone N-Acetyl Amino Metabolite [extracellular]. beta-glucuronidase reaction product export Tolcapone N-Acetyl Amino Metabolite, no gene assigned.
- Tolcapone Amine Glucuronide [extracellular] -> Tolcapone Amine Glucuronide [cytoplasm]. transport of D-Glucuronate Tolcapone Amine Glucuronide, encoded by 1071400.3.1850_58.peg.
- Tolcapone Amine Derivative [cytoplasm] -> Tolcapone Amine Derivative [extracellular]. beta-glucuronidase reaction product export Tolcapone Amine Derivative, no gene assigned.
- Tolcapone 3-Beta-D-Glucuronide [extracellular] -> Tolcapone 3-Beta-D-Glucuronide [cytoplasm]. transport of D-Glucuronate Tolcapone 3-Beta-D-Glucuronide, encoded by 1071400.3.1850_58.peg.
- Tolcapone [cytoplasm] -> Tolcapone [extracellular]. beta-glucuronidase reaction product export Tolcapone, no gene assigned.
- Tempol Hydroxylamine [cytoplasm] -> Tempol Hydroxylamine [extracellular]. beta-glucuronidase reaction product export Tempol Hydroxylamine, no gene assigned.
- Tempol 1-O-Glucuronide And 4-O-Glucoside [extracellular] -> Tempol 1-O-Glucuronide And 4-O-Glucoside [cytoplasm]. transport of D-Glucuronate Tempol 1-O-Glucuronide And 4-O-Glucoside, encoded by 1071400.3.1850_58.peg.
- Tempol 4-O-Glucuronide [extracellular] -> Tempol 4-O-Glucuronide [cytoplasm]. transport of D-Glucuronate Tempol 4-O-Glucuronide, encoded by 1071400.3.1850_58.peg.
- Tempol 4-O-Glucoside [cytoplasm] -> Tempol 4-O-Glucoside [extracellular]. beta-glucuronidase reaction product export Tempol 4-O-Glucoside, no gene assigned.
- Phosphoenolpyruvate [cytoplasm] + Trehalose [extracellular] -> Pyruvate [cytoplasm] + alpha,alpha-Trehalose 6-phosphate [cytoplasm]. trehalose transport via PEP:Pyr PTS (EC 2.7.1.69), encoded by LBUCD034_RS08265 and unknown genes. MetaNetX MNXR5126.
- thiomethyl-sulphoxide-acetaminophen-glucuronide [extracellular] -> thiomethyl-sulphoxide-acetaminophen-glucuronide [cytoplasm]. transport of D-Glucuronate thiomethyl-sulphoxide-acetaminophen-glucuronide, encoded by 1071400.3.1850_58.peg.
- proton [extracellular] + uracil [extracellular] -> proton [cytoplasm] + uracil [cytoplasm]. uracil transport in via proton symport, encoded by LBUCD034_RS01770 or LBUCD034_RS09620.
- proton [extracellular] + L-valine [extracellular] <-> proton [cytoplasm] + L-valine [cytoplasm]. L-valine reversible transport via proton symport, encoded by LBUCD034_RS11760. MetaNetX MNXR5323.
- Sodium [extracellular] + L-valine [extracellular] -> Sodium [cytoplasm] + L-valine [cytoplasm]. L-Valine Transport in via Sodium Symport, encoded by 1071400.3.231_27.peg or 1071400.3.232_27.peg or 1071400.3.2337_27.peg. MetaNetX MNXR105189.
- proton [extracellular] + Xanthine [extracellular] -> proton [cytoplasm] + Xanthine [cytoplasm]. xanthine transport in via proton symport, encoded by 1071400.3.491.peg or 1071400.3.625.peg.
- aldehydo-D-xylose [extracellular] <-> aldehydo-D-xylose [cytoplasm]. D-Xylose Reversible Transport, encoded by LBUCD034_RS00945 or LBUCD034_RS02090 or LBUCD034_RS09435 or LBUCD034_RS01150 or (LBUCD034_RS10655 and unknown gene). MetaNetX MNXR105270.
- 16-Glucuronide-estriol [extracellular] -> 16-Glucuronide-estriol [cytoplasm]. Transport of estriol-16-glucuronide, encoded by 1071400.3.1850_58.peg.
- L-glutamate [extracellular] + Sodium [extracellular] -> L-glutamate [cytoplasm] + Sodium [cytoplasm]. Major Facilitator (Mfs) Tcdb:2.A.18.6.3, encoded by LBUCD034_RS11045.
- L-arginine [extracellular] + Ornithine [cytoplasm] <-> L-arginine [cytoplasm] + Ornithine [extracellular]. Y+Lat2 Utilized Transport, encoded by 1071400.3.142.peg or 1071400.3.1889.peg or 1071400.3.500.peg. MetaNetX MNXR30738.
- Chloride [extracellular] <-> Chloride [cytoplasm]. Major Facilitator(MFS) TCDB:2.A.1.14.6, no gene assigned. MetaNetX MNXR1218.
- 7-Aminoclonazepam [extracellular] <-> 7-Aminoclonazepam [cytoplasm]. 7-Aminoclonazepam transport, reversible, hypothetical reaction, no gene assigned.
- 7-Amino Nitrozepam [extracellular] <-> 7-Amino Nitrozepam [cytoplasm]. 7-Amino Nitrozepam transport, reversible, hypothetical reaction, no gene assigned.
- Clonazepam [extracellular] <-> Clonazepam [cytoplasm]. Clonazepam transport, reversible, hypothetical reaction, no gene assigned.
- Nitrosochloramphenicol [extracellular] <-> Nitrosochloramphenicol [cytoplasm]. Nitrosochloramphenicol transport, reversible, hypothetical reaction, no gene assigned.
- Nitrazepam, Benzalin, Neozepam [extracellular] <-> Nitrazepam, Benzalin, Neozepam [cytoplasm]. Nitrazepam transport, reversible, hypothetical reaction, no gene assigned.
- o-Succinylbenzoate [extracellular] <-> o-Succinylbenzoate [cytoplasm]. Transport of O-Succinylbenzoate, hypothetical reaction, no gene assigned.
- Chloramphenicol [cytoplasm] -> Chloramphenicol [extracellular]. beta-glucuronidase reaction product export Chloramphenicol, no gene assigned.
- Chloramphenicol [extracellular] <-> Chloramphenicol [cytoplasm]. Chloramphenicol transport, reversible, hypothetical reaction, no gene assigned.
- ATP [cytoplasm] + Cu2+ [extracellular] + Water [cytoplasm] -> ADP [cytoplasm] + Cu2+ [cytoplasm] + proton [cytoplasm] + hydrogenphosphate [cytoplasm]. Copper transport via ABC system (EC 3.6.3.4), encoded by LBUCD034_RS01045 or LBUCD034_RS01695 or LBUCD034_RS09125 or WP_014940387.1. MetaNetX MNXR19990.
- ATP [cytoplasm] + Cu2+ [cytoplasm] + Water [cytoplasm] -> ADP [cytoplasm] + Cu2+ [extracellular] + proton [cytoplasm] + hydrogenphosphate [cytoplasm]. Copper export via ATPase (EC 3.6.3, 3.6.3.4), encoded by LBUCD034_RS01045 or WP_014940387.1 or LBUCD034_RS09125 or LBUCD034_RS01695. MetaNetX MNXR19990.
- Hesperetin 3-O-Glucuronide (Aglycone Of Hesperidin) [extracellular] -> Hesperetin 3-O-Glucuronide (Aglycone Of Hesperidin) [cytoplasm]. transport of D-Glucuronate Hesperetin 3-O-Glucuronide (Aglycone Of Hesperidin), encoded by 1071400.3.1850_58.peg.
- Hesperetin 3-O-Glucuronide (Aglycone Of Hesperidin) [cytoplasm] -> Hesperetin 3-O-Glucuronide (Aglycone Of Hesperidin) [extracellular]. beta-glucuronidase reaction product export Hesperetin 3-O-Glucuronide (Aglycone Of Hesperidin), no gene assigned.
- Hesperetin 7-O-Glucuronide (Aglycone Of Hesperidin) [extracellular] -> Hesperetin 7-O-Glucuronide (Aglycone Of Hesperidin) [cytoplasm]. transport of D-Glucuronate Hesperetin 7-O-Glucuronide (Aglycone Of Hesperidin), encoded by 1071400.3.1850_58.peg.
- Hesperetin 7-O-Glucuronide (Aglycone Of Hesperidin) [cytoplasm] -> Hesperetin 7-O-Glucuronide (Aglycone Of Hesperidin) [extracellular]. beta-glucuronidase reaction product export Hesperetin 7-O-Glucuronide (Aglycone Of Hesperidin), no gene assigned.
- ATP [cytoplasm] + Water [cytoplasm] + magnesium [extracellular] -> ADP [cytoplasm] + proton [cytoplasm] + magnesium [cytoplasm] + hydrogenphosphate [cytoplasm]. magnesium transport via ABC system (EC 3.6.3.2), no gene assigned. MetaNetX MNXR3513.
- magnesium [cytoplasm] <-> magnesium [extracellular]. magnesium transport in/out via permease (no H+), encoded by LBUCD034_RS03060 or LBUCD034_RS06855. MetaNetX MNXR3516.
- N-(2-Methyl-3-Chloro-5-Hydroxyphenyl)-Anthranilic Acid [extracellular] -> N-(2-Methyl-3-Chloro-5-Hydroxyphenyl)-Anthranilic Acid [cytoplasm]. transport of D-Glucuronate N-(2-Methyl-3-Chloro-5-Hydroxyphenyl)-Anthranilic Acid, encoded by 1071400.3.1850_58.peg.
- N-(2-Methyl-3-Chloro-5-Hydroxyphenyl)-Anthranilic Acid [cytoplasm] -> N-(2-Methyl-3-Chloro-5-Hydroxyphenyl)-Anthranilic Acid [extracellular]. beta-glucuronidase reaction product export N-(2-Methyl-3-Chloro-5-Hydroxyphenyl)-Anthranilic Acid, no gene assigned.

Subsystem: Transport, extracellular